Organism: Salvia bowleyana
Source: MapMan bin assignment (PLAZA 5.0)

Genes assigned to this bin (1):
- SalBow6G5046

MapMan bin: Amino acid metabolism > biosynthesis > shikimate family > tryptophan > phosphoribosyanthranilate isomerase
Identifier: 4.1.5.3.3
Parent bin: Amino acid metabolism > biosynthesis > shikimate family > tryptophan
